# Protein biosynthesis > organelle machinery > translation initiation > initiation factor (IF-3)

Organism: Olea europaea
Source: MapMan bin assignment (PLAZA 5.0)

Genes assigned to this bin (3):
- Oeu015514.1
- Oeu032532.1
- Oeu054265.1

Identifier: 17.7.3.4
Parent bin: Protein biosynthesis > organelle machinery > translation initiation
